# Protein modification > lipidation > Cys-linked prenylation > type-I protein prenyltransferase heterodimer > subunit alpha

Organism: Medicago truncatula
Source: MapMan bin assignment (PLAZA 5.0)

Genes assigned to this bin (1):
- Medtr2g098650

Identifier: 18.3.2.1.1
Parent bin: Protein modification > lipidation > Cys-linked prenylation > type-I protein prenyltransferase heterodimer
